Protein translocation > chloroplast > outer envelope TOC translocation system > receptor GTPase (Toc33/Toc34)
Lotus japonicus, MapMan bin assignment (PLAZA 5.0)

Identifier: 23.1.2.3
Parent bin: Protein translocation > chloroplast > outer envelope TOC translocation system

Genes assigned to this bin (1):
- Lj1g0025966
